Pentose phosphate pathway in Thermosediminibacter oceani DSM 16646
Subsystem of EMBL GEMs Thermosediminibacter oceani DSM 16646, a genome-scale metabolic model of Thermosediminibacter oceani DSM 16646. It holds 10 reactions and 10 genes.
The model file names no subsystems; reactions are grouped by the subsystem or pathway that their identifiers have in BiGG, VMH, KEGG or MetaCyc, so a group may be only a fragment of its pathway.

1. 6-phosphogluconate dehydratase (EDD), EC 4.2.1.12
   6-Phospho-D-gluconate → 2-Dehydro-3-deoxy-D-gluconate 6-phosphate + H2O  (cytosol)
   Genes: WP_013276321.1

2. 2-dehydro-3-deoxy-phosphogluconate aldolase (EDA), EC 4.1.2.55
   2-Dehydro-3-deoxy-D-gluconate 6-phosphate → Glyceraldehyde 3-phosphate + Pyruvate  (cytosol)
   Genes: WP_013276647.1

3. Transaldolase (TALA), EC 2.2.1.2
   Glyceraldehyde 3-phosphate + Sedoheptulose 7-phosphate ⇌ D-Erythrose 4-phosphate + D-Fructose 6-phosphate  (cytosol)
   Genes: WP_013276224.1

4. Sedoheptulose 1,7-bisphosphate D-glyceraldehyde-3-phosphate-lyase (FBA3), EC 4.1.2.13
   Sedoheptulose 1,7-bisphosphate ⇌ Dihydroxyacetone phosphate + D-Erythrose 4-phosphate  (cytosol)
   Genes: WP_013276626.1

5. Transketolase (TKT2), EC 2.2.1.1
   D-Erythrose 4-phosphate + D-Xylulose 5-phosphate ⇌ D-Fructose 6-phosphate + Glyceraldehyde 3-phosphate  (cytosol)
   Genes: WP_013276459.1 and WP_013276460.1

6. Transketolase (TKT1), EC 2.2.1.1
   Alpha-D-Ribose 5-phosphate + D-Xylulose 5-phosphate ⇌ Glyceraldehyde 3-phosphate + Sedoheptulose 7-phosphate  (cytosol)
   Genes: WP_013276459.1 and WP_013276460.1

7. Phosphofructokinase (s7p) (PFK_3), EC 2.7.1.11
   ATP + Sedoheptulose 7-phosphate → ADP + H+ + Sedoheptulose 1,7-bisphosphate  (cytosol)
   Genes: WP_013275675.1

8. Phosphogluconate dehydrogenase (GND), EC 1.1.1.44
   6-Phospho-D-gluconate + NADP+ → CO2 + NADPH + D-Ribulose 5-phosphate  (cytosol)
   Genes: WP_013276646.1

9. Ribulose 5-phosphate 3-epimerase (RPE), EC 5.1.3.1
   D-Ribulose 5-phosphate ⇌ D-Xylulose 5-phosphate  (cytosol)
   Genes: WP_013275835.1

10. Ribose-5-phosphate isomerase (RPI), EC 5.3.1.6
   Alpha-D-Ribose 5-phosphate ⇌ D-Ribulose 5-phosphate  (cytosol)
   Genes: WP_013276792.1